One subsystem of EMBL GEMs Tissierella creatinophila DSM 6911, a genome-scale metabolic model of Tissierella creatinophila DSM 6911: 5 reactions and 3 genes.
The model file names no subsystems; reactions are grouped by the subsystem or pathway that their identifiers have in BiGG, VMH, KEGG or MetaCyc, so a group may be only a fragment of its pathway.

reaction | equation | compartment | EC | gene rule | PMID
Allantoinase | Allantoin + H2O → Allantoate + H+ | cytosol | 3.5.2.5 | WP_075724690.1 | -
Carbamate kinase | ATP + CO2 + Ammonium ⇌ ADP + Carbamoyl phosphate + 2 H+ | cytosol | 2.7.2.2 | WP_084191900.1 | -
GLYCL 2 | CO2 + 5,10-Methylenetetrahydrofolate + NADH + Ammonium → Glycine + NAD+ + 5,6,7,8-Tetrahydrofolate | cytosol | 2.1.2.10 | WP_075727173.1 | -
Nitrite Reductase (Menaquinole-8, periplasm) | 3 Menaquinol 8 [cytosol] + 2 H+ [periplasm] + Nitrite [periplasm] → 3 Menaquinone 8 [cytosol] + 2 H2O [periplasm] + Ammonium [periplasm] | several | - | - | -
Ureidoglycolate hydrolase | 2 H+ + H2O + (-)-Ureidoglycolate → CO2 + Glyoxylate + 2 Ammonium | cytosol | 3.5.3.19 | - | -

Subsystem: Nitrogen metabolism